A KEGG organism pathway
Organism: Pyrococcus woesei (Prokaryotes > Archaea > Methanobacteriota > Pyrococcus)
Genes are placed on KEGG's reference pathway by orthology. The organism may not use every step.
Only part of this genome's gene assignments is listed here.

Reactions
- D-Glutamine => D-Glutamate. D-Glutamine + H2O <=> D-Glutamate + Ammonia (R01579, EC 3.5.1.2). Catalysed by phosphoribosylformylglycinamidine synthase subunit PurQ / glutaminase: purQ (ACMFNG_03970).

Name of this pathway: D-Amino acid metabolism - Pyrococcus woesei
KEGG pathway pwe00470
Class: Metabolism > Metabolism of other amino acids
